Cadherin signaling - Drosophila yakuba
KEGG pathway dya04519
Organism: Drosophila yakuba (Eukaryotes > Animals > Insects > Diptera)
Genes are placed on KEGG's reference pathway by orthology. The organism may not use every step.

Interactions and regulation (reference wiring, genes placed by orthology)
* The complex of Dyak_GE10059 [ABI2] + Dyak_GE11496 [C3ORF10] + Dyak_GE24298 [CYFIP] activates Dyak_GE18163 [ARPC5] group (Dyak_GE18163 [ARPC5], Dyak_GE13659 [ARPC4], Dyak_GE15621 [ARPC3], Dyak_GE24343 [ARPC3], Dyak_GE11416 [ARPC1A_B], Dyak_GE20375 [ACTR3], Dyak_GE15964 [ACTR2], Dyak_Arc-p34).
* Dyak_GE18163 [ARPC5] group activates Dyak_Act57B group (Dyak_Act57B, Dyak_GE12149 [ACTB_G1], Dyak_GE19434 [ACTB_G1], Dyak_GE24312 [ACTB_G1], Dyak_GE26273 [ACTB_G1], Dyak_GE28345 [ACTB_G1]).
* Dyak_GE14450 [WNT1] group (Dyak_GE14450 [WNT1], Dyak_GE15518 [WNT5], Dyak_GE14461 [WNT6], Dyak_GE19281 [WNT7], Dyak_GE24455 [WNT8], Dyak_GE14471 [WNT10]) activates the complex of Dyak_GE13360 [LRP5_6] + Dyak_GE22913 [FZD5_8]/Dyak_GE22012 [FZD1_7]/Dyak_GE17540 [FZD4].
* The complex of Dyak_GE13360 [LRP5_6] + Dyak_GE22913 [FZD5_8]/Dyak_GE22012 [FZD1_7]/Dyak_GE17540 [FZD4] activates Dyak_GE15927 [DVL].
* Dyak_GE15927 [DVL] inhibits the complex of Dyak_GE10939 [GSK3B]/Dyak_GE16268 [GSK3B] + Dyak_GE10849 [AXIN1] + Dyak_GE10491 [APC]/Dyak_GE23455 [APC].
* Dyak_GE28755 [CTNND2] activates Dyak_GE15839 [VAV].
* Dyak_GE28755 [CTNND2] inhibits Dyak_GE11751 [RHOA].
* Dyak_GE15839 [VAV] activates Dyak_GE15867 [CDC42] and Dyak_GE20412 [RAC1] group (Dyak_GE20412 [RAC1], Dyak_GE20972 [RAC1], Dyak_GE23748 [RAC1], Dyak_GE24773 [RAC1]).
* Dyak_GE11751 [RHOA] activates Dyak_GE15957 [ROCK1].
* Dyak_GE15957 [ROCK1] indirectly activates Dyak_ird5.
* Dyak_ird5 activates Dyak_cact by phosphorylation.
* Dyak_cact dissociates from Dyak_Rel.
* Dyak_GE16998 [CTNNB1] indirectly activates Dyak_GE16998 [CTNNB1].
* Dyak_GE16998 [CTNNB1] dissociates from Dyak_GE19475 [CTNNA].
* Dyak_GE16998 [CTNNB1] activates the complex of Dyak_GE14535 [TCF7L2] + Dyak_GE15438 [EP300].
* Dyak_GE19475 [CTNNA] inhibits Dyak_ird5.
* Dyak_GE10939 [GSK3B]/Dyak_GE16268 [GSK3B] inhibits Dyak_GE16998 [CTNNB1] by phosphorylation.
* Dyak_GE10849 [AXIN1] activates the complex of Dyak_GE10939 [GSK3B]/Dyak_GE16268 [GSK3B] + Dyak_GE10491 [APC]/Dyak_GE23455 [APC] + Dyak_GE13122 [CSNK1A] group (Dyak_GE13122 [CSNK1A], Dyak_GE17004 [CSNK1A], Dyak_GE17024 [CSNK1A], Dyak_GE25283 [CSNK1A]).
* Dyak_GE28755 [CTNND2] activates Dyak_GE15581 [ARHGAP35].
* Dyak_GE15581 [ARHGAP35] inhibits Dyak_GE11751 [RHOA].
* Dyak_GE16998 [CTNNB1] binds Dyak_GE19475 [CTNNA].
* Dyak_GE19475 [CTNNA] binds Dyak_GE16135 [AJUBA], Dyak_Act57B group and Dyak_GE14588 [AF6] group (Dyak_GE14588 [AF6], Dyak_GE25307 [AF6], Dyak_GE24813 [TJP1], Dyak_GE16966 [VCL], Dyak_GE16989 [ACTN1_4]).
* Dyak_GE19475 [CTNNA] activates the complex of Dyak_GE26432 [WWC1] + Dyak_GE17360 [NF2].
* Dyak_GE16135 [AJUBA] indirectly activates the complex of Dyak_GE17227 [TEAD] + Dyak_GE11487 [YAP1].
* Dyak_GE16135 [AJUBA] inhibits the complex of Dyak_GE23359 [LATS1_2] + Dyak_GE10299 [MOB1].
* The complex of Dyak_GE23359 [LATS1_2] + Dyak_GE10299 [MOB1] inhibits the complex of Dyak_GE17227 [TEAD] + Dyak_GE11487 [YAP1] by phosphorylation.
* Dyak_GE14588 [AF6] group binds Dyak_Act57B group.
* Dyak_GE26432 [WWC1] activates the complex of Dyak_GE23359 [LATS1_2] + Dyak_GE10299 [MOB1].
* Dyak_GE17360 [NF2] activates the complex of Dyak_GE23988 [SAV1] + Dyak_GE13841 [STK3].
* The complex of Dyak_GE23988 [SAV1] + Dyak_GE13841 [STK3] activates Dyak_GE23359 [LATS1_2] by phosphorylation.
* Dyak_GE17379 [TAO] activates Dyak_GE17041 [MAP2K3] by phosphorylation.
* Dyak_GE17041 [MAP2K3] activates Dyak_GE10824 [P38]/Dyak_GE10825 [P38]/Dyak_GE18678 [P38] by phosphorylation.
* Dyak_GE10824 [P38]/Dyak_GE10825 [P38]/Dyak_GE18678 [P38] activates Dyak_GE17379 [TAO].
* Dyak_GE12201 [EGFR] indirectly activates Dyak_GE21414 [RRAS2]/Dyak_GE24771 [KRAS].
* Dyak_GE17784 [MAP2K1] activates Dyak_GE11327 [ERK] by phosphorylation.
* The complex of Dyak_GE10059 [ABI2] + Dyak_GE11496 [C3ORF10] + Dyak_GE24298 [CYFIP] activates Dyak_GE18163 [ARPC5] group.
* Dyak_Act57B group indirectly activates Dyak_GE17237 [GABRA] group (Dyak_GE17237 [GABRA], Dyak_GE19930 [GABRA], Dyak_GE17238 [GABRB], Dyak_GE21259 [GABRB]).
* Dyak_GE24170 [SHOC2] activates Dyak_GE21414 [RRAS2]/Dyak_GE24771 [KRAS].
* Dyak_GE23891 [PCDH15] binds the complex of Dyak_GE14457 [LHFPL]/Dyak_GE21197 [LHFPL] + Dyak_GE12592 [TMIE] + Dyak_GE20855 [TMC] + Dyak_GE12146 [CIB2].
* Dyak_GE17575 [USH1C]/Dyak_GE12507 [USH1G] binds Dyak_GE10823 [MYO1] group (Dyak_GE10823 [MYO1], Dyak_GE13561 [MYO1], Dyak_GE21145 [MYO1], Dyak_GE14590 [MYO7A], Dyak_GE19418 [MYO7A]).
* Dyak_GE14450 [WNT1] group activates the complex of Dyak_GE13360 [LRP5_6] + Dyak_GE22913 [FZD5_8]/Dyak_GE22012 [FZD1_7]/Dyak_GE17540 [FZD4].
* The complex of Dyak_GE13360 [LRP5_6] + Dyak_GE22913 [FZD5_8]/Dyak_GE22012 [FZD1_7]/Dyak_GE17540 [FZD4] indirectly activates Dyak_GE16998 [CTNNB1].
* Dyak_GE16998 [CTNNB1] activates the complex of Dyak_GE14535 [TCF7L2] + Dyak_GE15438 [EP300].
* Dyak_GE15963 [DCHS1_2] binds Dyak_GE14764 [FAT4].
* Dyak_GE14764 [FAT4] binds Dyak_GE15771 [MPP5] and Dyak_GE20743 [RERE].
* Dyak_GE12832 [CELSR1] binds the complex of Dyak_GE12832 [CELSR1] + Dyak_GE19252 [VANGL].
* Dyak_GE19644 [FAT1_3] binds Dyak_GE20743 [RERE], Dyak_GE10059 [ABI2]/Dyak_GE24298 [CYFIP]/Dyak_GE11496 [C3ORF10] and Dyak_GE12021 [ENAH].
* Dyak_GE19252 [VANGL] activates Dyak_GE19108 [PRICKLE]/Dyak_GE19116 [PRICKLE].
* Dyak_GE15518 [WNT5] activates the complex of Dyak_GE12832 [CELSR1] + Dyak_GE22913 [FZD5_8]/Dyak_GE22012 [FZD1_7]/Dyak_GE17540 [FZD4].
* The complex of Dyak_GE12832 [CELSR1] + Dyak_GE22913 [FZD5_8]/Dyak_GE22012 [FZD1_7]/Dyak_GE17540 [FZD4] activates the complex of Dyak_GE15927 [DVL] + Dyak_GE13073 [ANKRD6].
* The complex of Dyak_GE15927 [DVL] + Dyak_GE13073 [ANKRD6] activates Dyak_GE16535 [DAAM].
* The complex of Dyak_GE15927 [DVL] + Dyak_GE13073 [ANKRD6] indirectly activates Dyak_GE20412 [RAC1] group.
* Dyak_GE16535 [DAAM] dissociates from Dyak_GE11751 [RHOA].
* Dyak_GE11751 [RHOA] indirectly activates Dyak_GE26274 [JNK].
* Dyak_GE20412 [RAC1] group indirectly activates Dyak_GE26274 [JNK].

Genes
* Dyak_GE10059: uncharacterized protein, isoform D [K05751]
* Dyak_GE10299: uncharacterized protein [K06685]
* Dyak_GE10491: uncharacterized protein [K02085]
* Dyak_GE10728: uncharacterized protein, isoform A [K04362; EC 2.7.10.1]
* Dyak_GE10823: uncharacterized protein, isoform A [K10356]
* Dyak_GE10824: uncharacterized protein, isoform A [K04441; EC 2.7.11.24]
* Dyak_GE10825: uncharacterized protein [K04441; EC 2.7.11.24]
* Dyak_GE10849: uncharacterized protein, isoform A [K02157]
* Dyak_GE10939: uncharacterized protein [K03083; EC 2.7.11.26]
* Dyak_GE11327: uncharacterized protein [K04371; EC 2.7.11.24]
* Dyak_GE11416: uncharacterized protein, isoform A [K05757]
* Dyak_GE11487: uncharacterized protein, isoform B [K16687]
* Dyak_GE11496: uncharacterized protein [K05752]
* Dyak_GE11751: uncharacterized protein, isoform A [K04513]
* Dyak_GE11942: uncharacterized protein [K06170]
* Dyak_GE12021: uncharacterized protein, isoform G [K05746]
* Dyak_GE12146: uncharacterized protein, isoform C [K23837]
* Dyak_GE12149: uncharacterized protein [K05692]
* Dyak_GE12201: uncharacterized protein, isoform B [K04361; EC 2.7.10.1]
* Dyak_GE12507: uncharacterized protein [K21878]
* Dyak_GE12592: uncharacterized protein [K23907]
* Dyak_GE12658: uncharacterized protein [K05128; EC 2.7.10.1]
* Dyak_GE12832: uncharacterized protein [K04600]
* Dyak_GE13073: uncharacterized protein, isoform A [K21435]
* Dyak_GE13122: uncharacterized protein [K08957; EC 2.7.11.1]
* Dyak_GE13238: uncharacterized protein [K05128; EC 2.7.10.1]
* Dyak_Arc-p34 (Dyak_GE13307): Arc-p34 [K05758]
* Dyak_GE13360: uncharacterized protein, isoform C [K03068]
* Dyak_GE13401: uncharacterized protein [K05128; EC 2.7.10.1]
* Dyak_GE13561: uncharacterized protein, isoform A [K10356]
* Dyak_GE13658: uncharacterized protein [K06269; EC 3.1.3.16]
* Dyak_GE13659: uncharacterized protein [K05755]
* Dyak_GE13667: uncharacterized protein [K06269; EC 3.1.3.16]
* Dyak_GE13841: uncharacterized protein [K04412]
* Dyak_GE13847: uncharacterized protein, isoform B [K05725; EC 2.7.10.2]
* Dyak_GE13949: uncharacterized protein [K06269; EC 3.1.3.16]
* Dyak_GE14450: uncharacterized protein [K03209]
* Dyak_GE14457: uncharacterized protein [K23893]
* Dyak_GE14461: uncharacterized protein [K00445]
* Dyak_GE14471: uncharacterized protein [K01357]
* Dyak_GE14535: uncharacterized protein, isoform A [K04491]
* Dyak_GE14588: uncharacterized protein [K05702]
* Dyak_GE14590: uncharacterized protein [K10359]
* Dyak_GE14713: uncharacterized protein [K06269; EC 3.1.3.16]
* Dyak_GE14764: uncharacterized protein [K16669]
* Dyak_GE15438: uncharacterized protein, isoform B [K04498; EC 2.3.1.48]
* Dyak_GE15518: uncharacterized protein, isoform B [K00444]
* Dyak_GE15581: uncharacterized protein, isoform B [K05732]
* Dyak_GE15621: uncharacterized protein, isoform A [K05756]
* Dyak_GE15771: uncharacterized protein, isoform E [K06091]
* Dyak_GE15839: uncharacterized protein, isoform A [K05730]
* Dyak_GE15867: uncharacterized protein [K04393]
* Dyak_GE15927: uncharacterized protein [K02353]
* Dyak_GE15957: uncharacterized protein, isoform E [K04514; EC 2.7.11.39]
* Dyak_GE15963: uncharacterized protein, isoform A [K16507]
* Dyak_GE15964: uncharacterized protein, isoform A [K17260]
* Dyak_GE16053: uncharacterized protein [K06269; EC 3.1.3.16]
* Dyak_GE16135: uncharacterized protein [K16682]
* Dyak_GE16268: uncharacterized protein [K03083; EC 2.7.11.26]
* Dyak_GE16535: uncharacterized protein [K04512]
* Dyak_GE16636: uncharacterized protein [K04690]
* Dyak_GE16966: uncharacterized protein [K05700]
* Dyak_GE16989: uncharacterized protein [K05699]
* Dyak_GE16998: uncharacterized protein, isoform A [K02105]
* Dyak_GE17004: uncharacterized protein [K08957; EC 2.7.11.1]
* Dyak_GE17024: uncharacterized protein [K08957; EC 2.7.11.1]
* Dyak_GE17041: uncharacterized protein [K04432; EC 2.7.12.2]
* Dyak_GE17227: uncharacterized protein [K09448]
* Dyak_GE17237: uncharacterized protein [K05175]
* Dyak_GE17238: uncharacterized protein, isoform A [K05181]
* Dyak_GE17360: uncharacterized protein [K16684]
* Dyak_GE17379: uncharacterized protein, isoform B [K04429; EC 2.7.11.1]
* Dyak_GE17540: uncharacterized protein [K02354]
* Dyak_Act57B (Dyak_GE17558): Act57B, isoform A [K05692]
* Dyak_GE17575: uncharacterized protein [K21877]
* Dyak_GE17784: uncharacterized protein, isoform A [K04368; EC 2.7.12.2]
* Dyak_GE17843: uncharacterized protein, isoform A [K06269; EC 3.1.3.16]
* Dyak_GE18163: uncharacterized protein [K05754]
* Dyak_GE18179: uncharacterized protein [K06172]
* Dyak_GE18211: uncharacterized protein [K06269; EC 3.1.3.16]
* Dyak_GE18670: uncharacterized protein, isoform C [K06704; EC 3.4.24.81]
* Dyak_GE18678: uncharacterized protein [K04441; EC 2.7.11.24]
* Dyak_GE19108: uncharacterized protein [K04511]
* Dyak_GE19116: uncharacterized protein, isoform B [K04511]
* Dyak_GE19252: uncharacterized protein [K04510]
* Dyak_GE19281: uncharacterized protein, isoform A [K00572]
* Dyak_14-3-3zeta (Dyak_GE19338): 14-3-3zeta, isoform C [K16197]
* Dyak_cact (Dyak_GE19366): cact [K04734]
* Dyak_GE19418: uncharacterized protein [K10359]
* Dyak_GE19434: uncharacterized protein [K05692]
* Dyak_GE19475: uncharacterized protein [K05691]
* Dyak_GE19644: uncharacterized protein, isoform C [K16506]
* Dyak_GE19822: uncharacterized protein [K06269; EC 3.1.3.16]
* Dyak_GE19930: uncharacterized protein [K05175]
* Dyak_GE20375: uncharacterized protein [K18584]
* Dyak_GE20412: uncharacterized protein [K04392]
* Dyak_GE20743: uncharacterized protein, isoform E [K05628]
* Dyak_GE20855: uncharacterized protein [K21988]
* Dyak_GE20972: uncharacterized protein [K04392]
* Dyak_GE21145: uncharacterized protein, isoform D [K10356]
* Dyak_GE21197: uncharacterized protein [K23893]
* Dyak_GE21259: uncharacterized protein, isoform E [K05181]
* Dyak_GE21414: uncharacterized protein [K07830]
* Dyak_GE22012: uncharacterized protein [K02432]
* Dyak_GE22913: uncharacterized protein [K02375]
* Dyak_GE23235: uncharacterized protein, isoform C [K04505; EC 3.4.23.-]
* Dyak_GE23359: uncharacterized protein [K08791; EC 2.7.11.1]
* Dyak_GE23455: uncharacterized protein [K02085]
* Dyak_GE23493: uncharacterized protein [K06269; EC 3.1.3.16]
* Dyak_GE23523: uncharacterized protein, isoform A [K06171]
* Dyak_GE23748: uncharacterized protein [K04392]
* Dyak_GE23876: uncharacterized protein, isoform A [K06704; EC 3.4.24.81]
* Dyak_GE23891: uncharacterized protein [K16500]
* Dyak_GE23988: uncharacterized protein, isoform C [K16686]
* Dyak_GE24170: uncharacterized protein [K19613]
* Dyak_GE24298: uncharacterized protein [K05749]
* Dyak_GE24312: uncharacterized protein [K05692]
* Dyak_GE24343: uncharacterized protein [K05756]
* Dyak_GE24455: uncharacterized protein [K00714]
* Dyak_GE24518: uncharacterized protein [K06269; EC 3.1.3.16]
* Dyak_GE24771: uncharacterized protein [K07827]
* Dyak_GE24773: uncharacterized protein [K04392]
* Dyak_Rel (Dyak_GE24800): Rel [K02580]
* Dyak_GE24813: uncharacterized protein, isoform M [K05701]
* Dyak_GE24970: uncharacterized protein [K05087; EC 2.7.10.1]
* Dyak_GE25283: uncharacterized protein, isoform A [K08957; EC 2.7.11.1]
* Dyak_GE25307: uncharacterized protein, isoform C [K05702]
* Dyak_GE25525: uncharacterized protein, isoform B [K06630]
* Dyak_GE26273: uncharacterized protein [K05692]
* Dyak_GE26274: uncharacterized protein [K04440; EC 2.7.11.24]
* Dyak_ird5 (Dyak_GE26340): ird5 [K07209; EC 2.7.11.10]
* Dyak_GE26432: uncharacterized protein [K16685]
* Dyak_GE27522: uncharacterized protein [K04505; EC 3.4.23.-]
* Dyak_GE28345: uncharacterized protein [K05692]
* Dyak_GE28755: uncharacterized protein, isoform C [K23491]
